Organism: Oryza sativa Japonica Group
Source: MapMan bin assignment (MapMan store resource 541)

Genes assigned to this bin (1):
- LOC4334819 (transcriptional repressor ILP1)

MapMan bin: RNA processing > pre-RNA splicing > spliceosome assembly and disassembly > Intron-Lariat Spliceosome (ILS) complex > component ILP1
Identifier: 16.1.5.3.1
Parent bin: RNA processing > pre-RNA splicing > spliceosome assembly and disassembly > Intron-Lariat Spliceosome (ILS) complex
